Organism: Acinetobacter bereziniae LMG 1003 = CIP 70.12. Proteins placed by automatic annotation (unreviewed entries).

Sub-pathway: L-homoserine from L-aspartate
Step 1 of 3: aspartate kinase (EC 2.7.2.4). Genes: F938_00749 (N9F5C5)
  L-aspartate + ATP = 4-phospho-L-aspartate + ADP [RHEA:23776]
Step 2 of 3: aspartate-semialdehyde dehydrogenase (EC 1.2.1.11). Genes: asd (F938_04675, N9E490)
  L-aspartate 4-semialdehyde + phosphate + NADP(+) = 4-phospho-L-aspartate + NADPH + H(+) [RHEA:24284]
Step 3 of 3: homoserine dehydrogenase (EC 1.1.1.3). Genes: F938_04516 (N9EA67)
  L-homoserine + NAD(+) = L-aspartate 4-semialdehyde + NADH + H(+) [RHEA:15757]

Sub-pathway: O-succinyl-L-homoserine from L-homoserine
Step 1 of 1: homoserine O-succinyltransferase (EC 2.3.1.46). Genes: metXS (F938_03454, N9EF65)
  L-homoserine + succinyl-CoA = O-succinyl-L-homoserine + CoA [RHEA:22008]

Sub-pathway: L-homocysteine from O-succinyl-L-homoserine
Step 1 of 1. Genes: metZ (F938_02406, N9EKF4)
  O-succinyl-L-homoserine + hydrogen sulfide = L-homocysteine + succinate [RHEA:27826]

Sub-pathway: L-methionine from L-homocysteine (MetH route)
Step 1 of 1: methionine synthase (EC 2.1.1.13). Genes: F938_01660 (N9DGK1)
  (6S)-5-methyl-5,6,7,8-tetrahydrofolate + L-homocysteine = (6S)-5,6,7,8-tetrahydrofolate + L-methionine [RHEA:11172]

Pathway: L-methionine biosynthesis via de novo pathway (amino-acid biosynthesis) in Acinetobacter bereziniae LMG 1003 = CIP 70.12.
